Transport, Outer Membrane Porin in Bacillus kribbensis DSM 17871
Subsystem of EMBL GEMs Bacillus kribbensis DSM 17871, a genome-scale metabolic model of Bacillus kribbensis DSM 17871. It holds 89 reactions and 2 genes.
The model file names no subsystems; reactions are grouped by the subsystem or pathway that their identifiers have in BiGG, VMH, KEGG or MetaCyc, so a group may be only a fragment of its pathway.

1. LalaDgluMdap (tripeptide) transport via diffusion (extracellular to periplasm)
   L-alanine-D-glutamate-meso-2,6-diaminoheptanedioate [extracellular space] ⇌ L-alanine-D-glutamate-meso-2,6-diaminoheptanedioate [periplasm]

2. LalaDgluMdapDala (pentapeptide) transport via diffusion (extracellular to periplasm)
   L-alanine-D-glutamate-meso-2,6-diaminoheptanedioate-D-alanine [extracellular space] ⇌ L-alanine-D-glutamate-meso-2,6-diaminoheptanedioate-D-alanine [periplasm]

3. 4-aminobutyrate transport via diffusion (extracellular to periplasm)
   4-Aminobutanoate [extracellular space] ⇌ 4-Aminobutanoate [periplasm]

4. Acetate transport via diffusion (extracellular to periplasm)
   Acetate [extracellular space] ⇌ Acetate [periplasm]
   Genes: WP_026695042.1

5. Agmatine transport via diffusion (extracellular to periplasm)
   Agmatine [extracellular space] ⇌ Agmatine [periplasm]

6. Alpha-ketoglutarate transport via diffusion (extracellular to periplasm)
   2-Oxoglutarate [extracellular space] ⇌ 2-Oxoglutarate [periplasm]

7. D-alanyl-D-alanine (DalaDala) transport via diffusion (extracellular to periplasm)
   D-Alanyl-D-alanine [extracellular space] ⇌ D-Alanyl-D-alanine [periplasm]

8. GlcNAc-anhMurNAc transport via diffusion (extracellular to periplasm)
   N-Acetyl-D-glucosamine(anhydrous)N-Acetylmuramic acid [extracellular space] ⇌ N-Acetyl-D-glucosamine(anhydrous)N-Acetylmuramic acid [periplasm]

9. L-arabinose transport via diffusion (extracellular to periplasm)
   L-Arabinose [extracellular space] ⇌ L-Arabinose [periplasm]

10. L-aspartate transport via diffusion (extracellular to periplasm)
   L-Aspartate [extracellular space] ⇌ L-Aspartate [periplasm]

11. Butanesulfonate transport via diffusion (extracellular to periplasm)
   Butanesulfonate [extracellular space] ⇌ Butanesulfonate [periplasm]
   Genes: WP_026695042.1

12. Butyrate transport via diffusion (extracellular to periplasm)
   Butyrate (n-C4:0) [extracellular space] ⇌ Butyrate (n-C4:0) [periplasm]
   Genes: WP_026695042.1

13. Calcium (Ca+2) transport via diffusion (extracellular to periplasm), EC 3.6.3.8
   Calcium [extracellular space] ⇌ Calcium [periplasm]
   Genes: WP_026695042.1

14. Cadmium (Cd+2) transport via diffusion (extracellular to periplasm)
   Cadmium [extracellular space] ⇌ Cadmium [periplasm]
   Genes: WP_026695042.1

15. Citrate transport via diffusion (extracellular to periplasm)
   Citrate [extracellular space] ⇌ Citrate [periplasm]

16. Cellobiose transport transport via diffusion extracellular to periplasm
   Cellobiose [extracellular space] ⇌ Cellobiose [periplasm]
   Genes: WP_051348425.1

17. Cellobiose transport via permease
   Cellobiose [periplasm] → Cellobiose [cytosol]

18. Chloride (Cl-1) transport via diffusion (extracellular to periplasm)
   Chloride [extracellular space] ⇌ Chloride [periplasm]
   Genes: WP_026695042.1

19. CO2 transport via diffusion (extracellular to periplasm)
   CO2 [extracellular space] ⇌ CO2 [periplasm]
   Genes: WP_026695042.1

20. Cobalt (Co+2) transport via diffusion (extracellular to periplasm)
   Co2+ [extracellular space] ⇌ Co2+ [periplasm]
   Genes: WP_026695042.1

21. L-carnitine transport via diffusion (extracellular to periplasm)
   L-Carnitine [extracellular space] ⇌ L-Carnitine [periplasm]

22. Copper (Cu+2) transport via diffusion (extracellular to periplasm)
   Cu2+ [extracellular space] ⇌ Cu2+ [periplasm]
   Genes: WP_026695042.1

23. Copper (Cu+1) transport via diffusion (extracellular to periplasm)
   Cu+ [extracellular space] ⇌ Cu+ [periplasm]
   Genes: WP_026695042.1

24. L-cysteine transport via diffusion (extracellular to periplasm)
   L-Cysteine [extracellular space] ⇌ L-Cysteine [periplasm]

25. D-arabinose transport via diffusion (extracellular to periplasm)
   D Arabinose [extracellular space] ⇌ D Arabinose [periplasm]
   Genes: WP_051348425.1

26. Decanoate transport via diffusion (extracellular to periplasm)
   Decanoate (n-C10:0) [extracellular space] ⇌ Decanoate (n-C10:0) [periplasm]

27. Ethanesulfonate transport via diffusion (extracellular to periplasm)
   Ethanesulfonate [extracellular space] ⇌ Ethanesulfonate [periplasm]
   Genes: WP_026695042.1

28. Ethanol transport via diffusion (extracellular to periplasm)
   Ethanol [extracellular space] ⇌ Ethanol [periplasm]
   Genes: WP_026695042.1

29. Iron (II) transport via diffusion (extracellular to periplasm)
   Fe2+ [extracellular space] ⇌ Fe2+ [periplasm]
   Genes: WP_026695042.1

30. Iron (III) transport via diffusion (extracellular to periplasm)
   Fe3+ [extracellular space] ⇌ Fe3+ [periplasm]
   Genes: WP_026695042.1

31. Formate transport via diffusion (extracellular to periplasm)
   Formate [extracellular space] ⇌ Formate [periplasm]
   Genes: WP_026695042.1

32. D-fructose transport via diffusion (extracellular to periplasm)
   D-Fructose [extracellular space] ⇌ D-Fructose [periplasm]

33. D-fructuronate transport via diffusion (extracellular)
   D-Fructuronate [extracellular space] ⇌ D-Fructuronate [periplasm]

34. Fumarate transport via diffusion (extracellular to periplasm)
   Fumarate [extracellular space] ⇌ Fumarate [periplasm]

35. Glycero-3-phosphoethanolamine transport via diffusion (extracellular to periplasm)
   Sn-Glycero-3-phosphoethanolamine [extracellular space] ⇌ Sn-Glycero-3-phosphoethanolamine [periplasm]

36. Glycerophoglycerol transport via diffusion (extracellular to periplasm)
   Glycerophosphoglycerol [extracellular space] ⇌ Glycerophosphoglycerol [periplasm]

37. D-galacturonate transport via diffusion (extracellular to periplasm)
   D-Galacturonate [extracellular space] ⇌ D-Galacturonate [periplasm]
   Genes: WP_026695042.1

38. D-glucuronat transport via diffusion (extracellular to periplasm)
   D-Glucuronate [extracellular space] ⇌ D-Glucuronate [periplasm]
   Genes: WP_026695042.1

39. L-glutamate transport via diffusion (extracellular to periplasm)
   L-Glutamate [extracellular space] ⇌ L-Glutamate [periplasm]

40. Glycerol-3-phosphate transport via diffusion (extracellular to periplasm)
   Glycerol 3-phosphate [extracellular space] ⇌ Glycerol 3-phosphate [periplasm]

41. Glycerol transport via diffusion (extracellular to periplasm)
   Glycerol [extracellular space] ⇌ Glycerol [periplasm]
   Genes: WP_026695042.1

42. H2O transport via diffusion (extracellular to periplasm)
   H2O [extracellular space] ⇌ H2O [periplasm]
   Genes: WP_026695042.1 (can also be spontaneous)

43. Hydrogen transport via diffusion (extracellular to periplasm)
   H2 [extracellular space] ⇌ H2 [periplasm]
   Genes: WP_026695042.1

44. L-histidine transport via diffusion (extracellular to periplasm)
   L-Histidine [extracellular space] ⇌ L-Histidine [periplasm]

45. Proton transport via diffusion (extracellular to periplasm)
   H+ [extracellular space] ⇌ H+ [periplasm]
   Genes: WP_026695042.1

46. Hexanoate transport via diffusion (extracellular to periplasm)
   Hexanoate (n-C6:0) [extracellular space] ⇌ Hexanoate (n-C6:0) [periplasm]

47. Hypoxanthine transport via diffusion (extracellular to periplasm)
   Hypoxanthine [extracellular space] ⇌ Hypoxanthine [periplasm]
   Genes: WP_026695042.1

48. Citrate transport via diffusion extracellular to periplasm
   Isocitrate [extracellular space] ⇌ Isocitrate [periplasm]

49. L-isoleucine transport via diffusion (extracellular to periplasm)
   L-Isoleucine [extracellular space] ⇌ L-Isoleucine [periplasm]
   Genes: WP_026695042.1

50. Isethionate transport via diffusion (extracellular to periplasm)
   Isethionic acid [extracellular space] ⇌ Isethionic acid [periplasm]
   Genes: WP_026695042.1

51. Potassium transport via diffusion (extracellular to periplasm)
   Potassium [extracellular space] ⇌ Potassium [periplasm]
   Genes: WP_026695042.1

52. L-alanyl-L-glutamate transport via diffusion (extracellular to periplasm)
   L-alanine-L-glutamate [extracellular space] ⇌ L-alanine-L-glutamate [periplasm]

53. L-leucine transport via diffusion (extracellular to periplasm)
   L-Leucine [extracellular space] ⇌ L-Leucine [periplasm]
   Genes: WP_026695042.1

54. L-lysine transport via diffusion (extracellular to periplasm)
   L-Lysine [extracellular space] ⇌ L-Lysine [periplasm]
   Genes: WP_026695042.1

55. D-Malate transport via diffusion (extracellular to periplasm)
   D-Malate [extracellular space] ⇌ D-Malate [periplasm]

56. Melibiose transport via diffusion (extracellular to periplasm)
   Melibiose [extracellular space] ⇌ Melibiose [periplasm]

57. Methanol transport via diffusion (extracellular to periplasm)
   Methanol [extracellular space] ⇌ Methanol [periplasm]
   Genes: WP_026695042.1

58. Magnesium (Mg+2) transport via diffusion (extracellular to periplasm)
   Magnesium [extracellular space] ⇌ Magnesium [periplasm]
   Genes: WP_026695042.1

59. Manganese (Mn+2) transport via diffusion (extracellular to periplasm)
   Mn2+ [extracellular space] ⇌ Mn2+ [periplasm]
   Genes: WP_026695042.1

60. Molybdate transport via diffusion (extracellular to periplasm)
   Molybdate [extracellular space] ⇌ Molybdate [periplasm]
   Genes: WP_026695042.1

61. Methanesulfonate transport via diffusion (extracellular to periplasm)
   Methanesulfonate [extracellular space] ⇌ Methanesulfonate [periplasm]
   Genes: WP_026695042.1

62. Sodium transport via diffusion (extracellular to periplasm)
   Sodium [extracellular space] ⇌ Sodium [periplasm]
   Genes: WP_026695042.1

63. Ammonia transport via diffusion (extracellular to periplasm)
   Ammonium [extracellular space] ⇌ Ammonium [periplasm]
   Genes: WP_026695042.1 (can also be spontaneous)

64. Nickel transport via diffusion (extracellular to periplasm)
   Nickel [extracellular space] ⇌ Nickel [periplasm]
   Genes: WP_026695042.1

65. Nitrite transport via diffusion (extracellular to periplasm)
   Nitrite [extracellular space] ⇌ Nitrite [periplasm]
   Genes: WP_026695042.1

66. Nitrate transport via diffusion (extracellular to periplasm)
   Nitrate [extracellular space] ⇌ Nitrate [periplasm]
   Genes: WP_026695042.1

67. Oxaloacetate transport via diffusion extracellular to periplasm, EC 5.3.2.2
   Oxaloacetate [extracellular space] ⇌ Oxaloacetate [periplasm]

68. Octanoate transport via diffusion (extracellular to periplasm)
   Octanoate (n-C8:0) [extracellular space] ⇌ Octanoate (n-C8:0) [periplasm]

69. Orotate transport via diffusion (extracellular to periplasm)
   Orotate [extracellular space] ⇌ Orotate [periplasm]

70. Phosphate transport via diffusion (extracellular to periplasm)
   Phosphate [extracellular space] ⇌ Phosphate [periplasm]
   Genes: WP_026695042.1

71. Propionate transport via diffusion
   Propionate (n-C3:0) [extracellular space] ⇌ Propionate (n-C3:0) [periplasm]
   Genes: WP_026695042.1

72. 3-phenylpropionate transport via diffusion (extracellular to periplasm)
   Phenylpropanoate [extracellular space] ⇌ Phenylpropanoate [periplasm]

73. L-proline transport via diffusion (extracellular to periplasm)
   L-Proline [extracellular space] ⇌ L-Proline [periplasm]

74. Pyruvate transport via diffusion (extracellular to periplasm)
   Pyruvate [extracellular space] ⇌ Pyruvate [periplasm]
   Genes: WP_026695042.1

75. Raffinose transport transport via diffusion extracellular to periplasm
   Raffinose [extracellular space] ⇌ Raffinose [periplasm]
   Genes: WP_051348425.1

76. Ribose transport via diffusion (extracellular to periplasm)
   D-Ribose [extracellular space] ⇌ D-Ribose [periplasm]

77. Sulfite transport via diffusion (extracellular to periplasm)
   Sulfite [extracellular space] ⇌ Sulfite [periplasm]
   Genes: WP_026695042.1

78. Sulfate transport via diffusion (extracellular to periplasm)
   Sulfate [extracellular space] ⇌ Sulfate [periplasm]
   Genes: WP_026695042.1

79. Spermidine transport via diffusion (extracellular to periplasm)
   Spermidine [extracellular space] ⇌ Spermidine [periplasm]

80. Succinate transport via diffusion (extracellular to periplasm)
   Succinate [extracellular space] ⇌ Succinate [periplasm]

81. Sulfoaceate transport via diffusion (extracellular to periplasm)
   Sulfoacetate [extracellular space] ⇌ Sulfoacetate [periplasm]
   Genes: WP_026695042.1

82. Taurine transport via diffusion (extracellular to periplasm)
   Taurine [extracellular space] ⇌ Taurine [periplasm]
   Genes: WP_026695042.1

83. L-threonine transport via diffusion (extracellular to periplasm)
   L-Threonine [extracellular space] ⇌ L-Threonine [periplasm]

84. Thiosulfate transport via diffusion (extracellular to periplasm)
   Thiosulfate [extracellular space] ⇌ Thiosulfate [periplasm]
   Genes: WP_026695042.1

85. L-tyrosine transport via diffusion (extracellular to periplasm)
   L-Tyrosine [extracellular space] ⇌ L-Tyrosine [periplasm]

86. UMP transport via diffusion (extracellular to periplasm)
   UMP [extracellular space] ⇌ UMP [periplasm]

87. L-valine transport via diffusion (extracellular to periplasm)
   L-Valine [extracellular space] ⇌ L-Valine [periplasm]
   Genes: WP_026695042.1

88. D-xylose transport via diffusion (extracellular to periplasm)
   D-Xylose [extracellular space] ⇌ D-Xylose [periplasm]

89. Zinc (Zn+2) transport via diffusion (extracellular to periplasm)
   Zinc [extracellular space] ⇌ Zinc [periplasm]
   Genes: WP_026695042.1

Genes: WP_026695042.1, WP_051348425.1